7,8-dihydroneopterin triphosphate biosynthesis in Leptospira broomii serovar Hurstbridge str. 5399

Class: Cofactor biosynthesis. Proteins placed by automatic annotation (unreviewed entries).

Sub-pathway: 7,8-dihydroneopterin triphosphate from GTP
Step 1 of 1: GTP cyclohydrolase I (EC 3.5.4.16). Genes: folE (LEP1GSC050_3294, T0F984)
  GTP + H2O = 7,8-dihydroneopterin 3'-triphosphate + formate + H(+) [RHEA:17473]
